MapMan bin: Chromatin organisation > post-translational histone modification > histone lysine methylation > AOD group histone demethylase activities
Species: Anthoceros agrestis
Database: MapMan bin assignment (PLAZA 5.0)
Identifier: 12.3.3.7
Parent bin: Chromatin organisation > post-translational histone modification > histone lysine methylation
Child terms with annotated genes: Chromatin organisation > post-translational histone modification > histone lysine methylation > AOD group histone demethylase activities > lysine-specific demethylase (LDL/KDM1) (1); Chromatin organisation > post-translational histone modification > histone lysine methylation > AOD group histone demethylase activities > lysine-specific demethylase (LDL3) (1)

Chromatin organisation > post-translational histone modification > histone lysine methylation > AOD group histone demethylase activities > lysine-specific demethylase (LDL/KDM1) (1):
AagrBONN_evm.TU.Sc2ySwM_117.4014

Chromatin organisation > post-translational histone modification > histone lysine methylation > AOD group histone demethylase activities > lysine-specific demethylase (LDL3) (1):
- AagrBONN_evm.TU.Sc2ySwM_228.3665
